Teichoic acid biosynthesis in Aminipila butyrica

Class: Cell wall biogenesis. Proteins placed by automatic annotation (unreviewed entries).

Member: N-acetylglucosaminyldiphosphoundecaprenol N-acetyl-beta-D-mannosaminyltransferase (EC 2.4.1.187). Genes: Ami103574_07300 (A0A858BU86)
  UDP-N-acetyl-alpha-D-mannosamine + N-acetyl-alpha-D-glucosaminyl-di-trans,octa-cis-undecaprenyl diphosphate = N-acetyl-beta-D-mannosaminyl-(1->4)-N-acetyl-alpha-D-glucosaminyl di-trans,octa-cis-undecaprenyl diphosphate + UDP + H(+) [RHEA:16053]
